Pathway: Arginine and proline metabolism - Baudoinia panamericana
KEGG pathway bcom00330
Organism: Baudoinia panamericana (Eukaryotes > Fungi > Ascomycetes > Dothideomycetes)
Derived from the reference map by orthology, which does not show that the pathway is active here.
Only part of this genome's gene assignments is listed here.
Class: Metabolism > Amino acid metabolism

[Proline biosynthesis, glutamate => proline (module M00015, complete in this genome)]
1) L-Glutamate => L-Glutamyl 5-phosphate. ATP + L-Glutamate <=> ADP + L-Glutamyl 5-phosphate (R00239, EC 2.7.2.11). Catalysed by glutamate 5-kinase: BAUCODRAFT_125037.
2) L-Glutamyl 5-phosphate => L-Glutamate 5-semialdehyde. L-Glutamate 5-semialdehyde + Orthophosphate + NADP+ <=> L-Glutamyl 5-phosphate + NADPH + H+ (R03313, EC 1.2.1.41). Catalysed by glutamate-5-semialdehyde dehydrogenase: BAUCODRAFT_148642.
3) L-Glutamate 5-semialdehyde <=> (S)-1-Pyrroline-5-carboxylate. L-Glutamate 5-semialdehyde <=> (S)-1-Pyrroline-5-carboxylate + H2O (R03314). Non-enzymatic.
4) (S)-1-Pyrroline-5-carboxylate <=> L-Proline. L-Proline + NADP+ <=> (S)-1-Pyrroline-5-carboxylate + NADPH + H+ (R01251, EC 1.5.1.2). Catalysed by pyrroline-5-carboxylate reductase: BAUCODRAFT_64926.

[Polyamine biosynthesis, arginine => ornithine => putrescine (module M00134, complete in this genome)]
1) L-Arginine => L-Ornithine. L-Arginine + H2O <=> L-Ornithine + Urea (R00551, EC 3.5.3.1). Catalysed by arginase: BAUCODRAFT_175205, BAUCODRAFT_503751.
2) L-Ornithine => Putrescine. L-Ornithine <=> Putrescine + CO2 (R00670, EC 4.1.1.17). Catalysed by ornithine decarboxylase: BAUCODRAFT_127023.

[Proline metabolism (module M00972, partly present)]
1) L-Ornithine <=> L-Glutamate 5-semialdehyde. L-Ornithine + 2-Oxoglutarate <=> L-Glutamate 5-semialdehyde + L-Glutamate (R00667, EC 2.6.1.13). Catalysed by ornithine--oxo-acid transaminase: BAUCODRAFT_39269.
2) L-Glutamate 5-semialdehyde <=> (S)-1-Pyrroline-5-carboxylate. L-Glutamate 5-semialdehyde <=> (S)-1-Pyrroline-5-carboxylate + H2O (R03314). Non-enzymatic.
3) (S)-1-Pyrroline-5-carboxylate <=> L-Proline. L-Proline + NAD+ <=> (S)-1-Pyrroline-5-carboxylate + NADH + H+ (R01248, EC 1.5.1.2). Catalysed by pyrroline-5-carboxylate reductase: BAUCODRAFT_64926. Alternatively: Reaction R01251 (BAUCODRAFT_64926), as in step 4 of module M00015.
4) L-Proline => (S)-1-Pyrroline-5-carboxylate. Reaction R01253.

[Polyamine biosynthesis, arginine => agmatine => putrescine => spermidine (module M00133, partly present)]
1) L-Arginine => Agmatine. Reaction R00566.
2) Agmatine => Putrescine. Reaction R01157.
3) New starting compound: S-Adenosyl-L-methionine => S-Adenosylmethioninamine. S-Adenosyl-L-methionine + H+ <=> S-Adenosylmethioninamine + CO2 (R00178, EC 4.1.1.50). Catalysed by S-adenosylmethionine decarboxylase: BAUCODRAFT_215943.
4) S-Adenosylmethioninamine + Putrescine => Spermidine. S-Adenosylmethioninamine + Putrescine <=> 5'-Methylthioadenosine + Spermidine (R01920, EC 2.5.1.16). Catalysed by spermidine synthase: BAUCODRAFT_65644.

[Further reactions]
  N4-Acetylaminobutanal => 4-Acetamidobutanoate. N4-Acetylaminobutanal + NAD+ + H2O <=> 4-Acetamidobutanoate + NADH + H+ (R05050, EC 1.2.1.3). Catalysed by aldehyde dehydrogenase (NAD+): BAUCODRAFT_30030, BAUCODRAFT_311185, BAUCODRAFT_555258, BAUCODRAFT_74129.
  L-Glutamate 5-semialdehyde => L-Glutamate. L-Glutamate 5-semialdehyde + NADP+ + H2O <=> L-Glutamate + NADPH + H+ (R13148, EC 1.2.1.88). Catalysed by 1-pyrroline-5-carboxylate dehydrogenase: BAUCODRAFT_61695.
  4-Guanidinobutanamide => 4-Guanidinobutanoate. 4-Guanidinobutanamide + H2O <=> 4-Guanidinobutanoate + Ammonia (R03180, EC 3.5.1.4). Catalysed by amidase: BAUCODRAFT_137551, BAUCODRAFT_146833, BAUCODRAFT_148022, BAUCODRAFT_21378, BAUCODRAFT_23979, BAUCODRAFT_284403, BAUCODRAFT_32930, BAUCODRAFT_35891, BAUCODRAFT_38560, BAUCODRAFT_492129, BAUCODRAFT_74044.
  4-Aminobutyraldehyde => 4-Aminobutanoate. 4-Aminobutyraldehyde + NADP+ + H2O <=> 4-Aminobutanoate + NADPH + H+ (R01986, EC 1.2.1.3). Catalysed by aldehyde dehydrogenase (NAD+): BAUCODRAFT_30030, BAUCODRAFT_311185, BAUCODRAFT_555258, BAUCODRAFT_74129.
  4-Aminobutyraldehyde => 4-Aminobutanoate. 4-Aminobutyraldehyde + NAD+ + H2O <=> 4-Aminobutanoate + NADH + H+ (R02549, EC 1.2.1.3). Catalysed by aldehyde dehydrogenase (NAD+): BAUCODRAFT_30030, BAUCODRAFT_311185, BAUCODRAFT_555258, BAUCODRAFT_74129.
  Spermidine => 4-Aminobutyraldehyde. Spermidine + Oxygen + H2O <=> 1,3-Diaminopropane + 4-Aminobutyraldehyde + Hydrogen peroxide (R01914, EC 1.5.3.14). Catalysed by polyamine oxidase: BAUCODRAFT_573844.
  Spermine => Spermidine. Spermine + Oxygen + H2O <=> Spermidine + 3-Aminopropanal + Hydrogen peroxide (R09076, EC 1.5.3.16). Catalysed by polyamine oxidase: BAUCODRAFT_573844.
  Creatinine => N-Methylhydantoin. Creatinine + H2O <=> N-Methylhydantoin + Ammonia (R02922, EC 3.5.4.21). Catalysed by cytosine/creatinine deaminase: BAUCODRAFT_149140.
  L-Glutamate 5-semialdehyde => L-Glutamate. L-Glutamate 5-semialdehyde + NAD+ + H2O <=> L-Glutamate + NADH + H+ (R00245, EC 1.2.1.88). Catalysed by 1-pyrroline-5-carboxylate dehydrogenase: BAUCODRAFT_61695.
  (S)-1-Pyrroline-5-carboxylate => L-Glutamate. (S)-1-Pyrroline-5-carboxylate + NAD+ + 2 H2O <=> L-Glutamate + NADH + H+ (R00707, EC 1.2.1.88). Catalysed by 1-pyrroline-5-carboxylate dehydrogenase: BAUCODRAFT_61695.
  L-Proline => Hydroxyproline. L-Proline + 2-Oxoglutarate + Oxygen <=> Hydroxyproline + Succinate + CO2 (R01252, EC 1.14.11.2). Catalysed by prolyl 4-hydroxylase: BAUCODRAFT_144379.
  L-1-Pyrroline-3-hydroxy-5-carboxylate => Hydroxyproline. Hydroxyproline + NAD+ <=> L-1-Pyrroline-3-hydroxy-5-carboxylate + NADH + H+ (R03291, EC 1.5.1.2). Catalysed by pyrroline-5-carboxylate reductase: BAUCODRAFT_64926.
  L-1-Pyrroline-3-hydroxy-5-carboxylate => Hydroxyproline. Hydroxyproline + NADP+ <=> L-1-Pyrroline-3-hydroxy-5-carboxylate + NADPH + H+ (R03293, EC 1.5.1.2). Catalysed by pyrroline-5-carboxylate reductase: BAUCODRAFT_64926.
  L-4-Hydroxyglutamate semialdehyde => L-erythro-4-Hydroxyglutamate. L-erythro-4-Hydroxyglutamate + NADH + H+ <=> L-4-Hydroxyglutamate semialdehyde + NAD+ + H2O (R05051, EC 1.2.1.88). Catalysed by 1-pyrroline-5-carboxylate dehydrogenase: BAUCODRAFT_61695.
  L-erythro-4-Hydroxyglutamate => (4R)-4-Hydroxy-2-oxoglutarate. L-erythro-4-Hydroxyglutamate + 2-Oxoglutarate <=> (4R)-4-Hydroxy-2-oxoglutarate + L-Glutamate (R05052, EC 2.6.1.1). Catalysed by aspartate aminotransferase, cytoplasmic: BAUCODRAFT_26640; aspartate aminotransferase, mitochondrial: BAUCODRAFT_33868.
  (4R)-4-Hydroxy-2-oxoglutarate => Glyoxylate + Pyruvate. (4R)-4-Hydroxy-2-oxoglutarate <=> Pyruvate + Glyoxylate (R00471, EC 4.1.3.16). Catalysed by 4-hydroxy-2-oxoglutarate aldolase: BAUCODRAFT_150164, BAUCODRAFT_558779, BAUCODRAFT_573577, BAUCODRAFT_68239.
  L-1-Pyrroline-3-hydroxy-5-carboxylate => L-erythro-4-Hydroxyglutamate. L-1-Pyrroline-3-hydroxy-5-carboxylate + NAD+ + 2 H2O <=> L-erythro-4-Hydroxyglutamate + NADH + H+ (R04444, EC 1.2.1.88). Catalysed by 1-pyrroline-5-carboxylate dehydrogenase: BAUCODRAFT_61695.
  L-1-Pyrroline-3-hydroxy-5-carboxylate => L-erythro-4-Hydroxyglutamate. L-1-Pyrroline-3-hydroxy-5-carboxylate + NADP+ + 2 H2O <=> L-erythro-4-Hydroxyglutamate + NADPH + H+ (R04445, EC 1.2.1.88). Catalysed by 1-pyrroline-5-carboxylate dehydrogenase: BAUCODRAFT_61695.
  D-Proline => 1-Pyrroline-2-carboxylate. D-Proline + Oxygen <=> 1-Pyrroline-2-carboxylate + Hydrogen peroxide (R02894, EC 1.4.3.3). Catalysed by D-amino-acid oxidase: BAUCODRAFT_302218, BAUCODRAFT_31180.

[Other genes on the map]
  BAUCODRAFT_29066: hypothetical protein [K25365; EC 3.5.3.7, 3.5.3.10]
  BAUCODRAFT_525547: hypothetical protein [K25365; EC 3.5.3.7, 3.5.3.10]
  BAUCODRAFT_62269: hypothetical protein [K25365; EC 3.5.3.7, 3.5.3.10]

[Modules complete in this genome]
  Polyamine biosynthesis, arginine => ornithine => putrescine (M00134)
  Proline biosynthesis, glutamate => proline (M00015)
